# Folate biosynthesis - Streptomyces kordofanensis
KEGG pathway skor00790
Organism: Streptomyces kordofanensis (Prokaryotes > Bacteria > Actinomycetota > Streptomyces)
Genes are placed on KEGG's reference pathway by orthology. The organism may not use every step.
Only part of this genome's gene assignments is listed here.
Class: Metabolism > Metabolism of cofactors and vitamins

Reactions:
7,8-Dihydroneopterin => 6-(Hydroxymethyl)-7,8-dihydropterin. 7,8-Dihydroneopterin <=> Glycolaldehyde + 6-(Hydroxymethyl)-7,8-dihydropterin (R03504, EC 4.1.2.25). Catalysed by 7,8-dihydroneopterin aldolase/epimerase/oxygenase: folB (LUW75_10135).
6-(Hydroxymethyl)-7,8-dihydropterin => 6-Hydroxymethyl-7,8-dihydropterin diphosphate. ATP + 6-(Hydroxymethyl)-7,8-dihydropterin <=> AMP + 6-Hydroxymethyl-7,8-dihydropterin diphosphate (R03503, EC 2.7.6.3). Catalysed by 2-amino-4-hydroxy-6-hydroxymethyldihydropteridine diphosphokinase: folK (LUW75_10140).
6-(Hydroxymethyl)-7,8-dihydropterin => Dihydropteroate. 6-(Hydroxymethyl)-7,8-dihydropterin + 4-Aminobenzoate <=> Dihydropteroate + H2O (R03066, EC 2.5.1.15). Catalysed by dihydropteroate synthase: folP (LUW75_06845), folP (LUW75_10125).
6-Hydroxymethyl-7,8-dihydropterin diphosphate => Dihydropteroate. 6-Hydroxymethyl-7,8-dihydropterin diphosphate + 4-Aminobenzoate <=> Diphosphate + Dihydropteroate (R03067, EC 2.5.1.15). Catalysed by dihydropteroate synthase: folP.
GTP => (8S)-3',8-Cyclo-7,8-dihydroguanosine 5'-triphosphate. GTP + S-Adenosyl-L-methionine + Reduced acceptor <=> (8S)-3',8-Cyclo-7,8-dihydroguanosine 5'-triphosphate + 5'-Deoxyadenosine + L-Methionine + Acceptor (R09394, EC 4.1.99.22). Catalysed by GTP 3',8-cyclase: moaA (LUW75_19840).
(8S)-3',8-Cyclo-7,8-dihydroguanosine 5'-triphosphate => Precursor Z. (8S)-3',8-Cyclo-7,8-dihydroguanosine 5'-triphosphate + H2O <=> Precursor Z + Diphosphate (R11372, EC 4.6.1.17). Catalysed by cyclic pyranopterin monophosphate synthase: moaC (LUW75_14805).
7,8-Dihydroneopterin => 7,8-Dihydroxanthopterin. 7,8-Dihydroneopterin + Oxygen <=> 7,8-Dihydroxanthopterin + Formate + Glycolaldehyde (R11037, EC 1.13.11.81). Catalysed by 7,8-dihydroneopterin aldolase/epimerase/oxygenase: folB.
7,8-Dihydroneopterin <=> 7,8-Dihydromonapterin (R11073, EC 5.1.99.8). Catalysed by 7,8-dihydroneopterin aldolase/epimerase/oxygenase: folB.
